Organism: Oryza rufipogon
Source: PlantRegMap
Method: promoter scan with the factor's binding motif, no further support

Genes with the motif in their promoter (387):
EPlORUG00000000210, EPlORUG00000000279, EPlORUG00000000526, EPlORUG00000000665, EPlORUG00000000829, EPlORUG00000001183, EPlORUG00000001640, EPlORUG00000001800, EPlORUG00000002544, EPlORUG00000002608, EPlORUG00000002613, EPlORUG00000002632, EPlORUG00000002793, EPlORUG00000002804, EPlORUG00000002814, EPlORUG00000002913, EPlORUG00000002973, EPlORUG00000003007, EPlORUG00000003060, EPlORUG00000003102, EPlORUG00000003173, ORUFI01G00380, ORUFI01G00950, ORUFI01G01760, ORUFI01G04510,
ORUFI01G04560, ORUFI01G05020, ORUFI01G05300, ORUFI01G06490, ORUFI01G07320, ORUFI01G07360, ORUFI01G08090, ORUFI01G11090, ORUFI01G14120, ORUFI01G15480, ORUFI01G17370, ORUFI01G19680, ORUFI01G19780, ORUFI01G20200, ORUFI01G21460, ORUFI01G22120, ORUFI01G22130, ORUFI01G24360, ORUFI01G24840, ORUFI01G25340, ORUFI01G26250, ORUFI01G26260, ORUFI01G26560, ORUFI01G26870, ORUFI01G28520,
ORUFI01G28590, ORUFI01G28860, ORUFI01G29090, ORUFI01G29850, ORUFI01G33330, ORUFI01G33720, ORUFI01G33950, ORUFI01G34030, ORUFI01G34510, ORUFI01G34580, ORUFI01G35510, ORUFI01G35670, ORUFI01G37000, ORUFI01G37940, ORUFI01G39430, ORUFI01G40070, ORUFI01G41490, ORUFI01G41500, ORUFI01G43050, ORUFI01G44620, ORUFI01G45080, ORUFI01G46150, ORUFI01G48130, ORUFI02G01000, ORUFI02G01580,
ORUFI02G01660, ORUFI02G03390, ORUFI02G04070, ORUFI02G07350, ORUFI02G08050, ORUFI02G08200, ORUFI02G08260, ORUFI02G08700, ORUFI02G08750, ORUFI02G10920, ORUFI02G11490, ORUFI02G12360, ORUFI02G13400, ORUFI02G14620, ORUFI02G14730, ORUFI02G14830, ORUFI02G15230, ORUFI02G15240, ORUFI02G16450, ORUFI02G18000, ORUFI02G18790, ORUFI02G19060, ORUFI02G19780, ORUFI02G19870, ORUFI02G20440,
ORUFI02G20810, ORUFI02G20950, ORUFI02G22620, ORUFI02G25760, ORUFI02G26140, ORUFI02G26770, ORUFI02G27950, ORUFI02G29190, ORUFI02G29440, ORUFI02G30730, ORUFI02G31120, ORUFI02G31290, ORUFI02G32660, ORUFI02G33360, ORUFI02G34440, ORUFI02G35210, ORUFI02G35400, ORUFI02G36660, ORUFI02G36870, ORUFI02G37590, ORUFI02G38170, ORUFI02G39210, ORUFI03G00330, ORUFI03G01230, ORUFI03G02790,
ORUFI03G04560, ORUFI03G07120, ORUFI03G07560, ORUFI03G09560, ORUFI03G14300, ORUFI03G17640, ORUFI03G18100, ORUFI03G19720, ORUFI03G20290, ORUFI03G20690, ORUFI03G22500, ORUFI03G22520, ORUFI03G23340, ORUFI03G24930, ORUFI03G25780, ORUFI03G27540, ORUFI03G30330, ORUFI03G31110, ORUFI03G31600, ORUFI03G33640, ORUFI03G35800, ORUFI03G36580, ORUFI03G37100, ORUFI03G37710, ORUFI03G39050,
ORUFI03G39210, ORUFI03G40560, ORUFI03G40740, ORUFI03G42030, ORUFI03G42570, ORUFI03G43310, ORUFI04G00880, ORUFI04G02440, ORUFI04G03310, ORUFI04G03750, ORUFI04G04250, ORUFI04G05040, ORUFI04G05480, ORUFI04G07740, ORUFI04G08200, ORUFI04G09250, ORUFI04G09810, ORUFI04G10470, ORUFI04G10510, ORUFI04G11620, ORUFI04G11640, ORUFI04G12120, ORUFI04G12970, ORUFI04G14050, ORUFI04G14130,
ORUFI04G16880, ORUFI04G17220, ORUFI04G17660, ORUFI04G17670, ORUFI04G17970, ORUFI04G18110, ORUFI04G19150, ORUFI04G19530, ORUFI04G21820, ORUFI04G23830, ORUFI04G24500, ORUFI04G25740, ORUFI04G27250, ORUFI04G27930, ORUFI04G28010, ORUFI04G30030, ORUFI05G00460, ORUFI05G01420, ORUFI05G02980, ORUFI05G04130, ORUFI05G04570, ORUFI05G07520, ORUFI05G08260, ORUFI05G09300, ORUFI05G09570,
ORUFI05G11470, ORUFI05G13250, ORUFI05G15280, ORUFI05G16810, ORUFI05G18000, ORUFI05G20070, ORUFI05G23720, ORUFI05G24230, ORUFI05G24730, ORUFI05G25080, ORUFI05G26470, ORUFI05G26490, ORUFI05G26600, ORUFI05G26620, ORUFI05G27500, ORUFI05G28720, ORUFI05G29180, ORUFI05G29460, ORUFI05G30020, ORUFI06G00140, ORUFI06G00790, ORUFI06G02670, ORUFI06G08170, ORUFI06G08180, ORUFI06G08580,
ORUFI06G09570, ORUFI06G09930, ORUFI06G11160, ORUFI06G12270, ORUFI06G14350, ORUFI06G14530, ORUFI06G16080, ORUFI06G16260, ORUFI06G17980, ORUFI06G18120, ORUFI06G18750, ORUFI06G20570, ORUFI06G23540, ORUFI06G23740, ORUFI06G23790, ORUFI06G26000, ORUFI06G26190, ORUFI06G26590, ORUFI06G27330, ORUFI06G28660, ORUFI06G30000, ORUFI06G30250, ORUFI07G00060, ORUFI07G00400, ORUFI07G01110,
ORUFI07G02070, ORUFI07G02330, ORUFI07G02340, ORUFI07G03110, ORUFI07G03190, ORUFI07G04300, ORUFI07G04330, ORUFI07G04620, ORUFI07G05550, ORUFI07G05980, ORUFI07G06760, ORUFI07G07420, ORUFI07G10450, ORUFI07G11160, ORUFI07G11370, ORUFI07G13070, ORUFI07G16150, ORUFI07G16470, ORUFI07G17410, ORUFI07G18740, ORUFI07G20640, ORUFI07G20780, ORUFI07G20990, ORUFI07G21510, ORUFI07G23020,
ORUFI07G24580, ORUFI07G24730, ORUFI07G24870, ORUFI07G26740, ORUFI07G27540, ORUFI08G00910, ORUFI08G03620, ORUFI08G05620, ORUFI08G06130, ORUFI08G06790, ORUFI08G06930, ORUFI08G07410, ORUFI08G08310, ORUFI08G09070, ORUFI08G09810, ORUFI08G09890, ORUFI08G11390, ORUFI08G13130, ORUFI08G13730, ORUFI08G13740, ORUFI08G15070, ORUFI08G15760, ORUFI08G16130, ORUFI08G16470, ORUFI08G16520,
ORUFI08G17610, ORUFI08G19970, ORUFI08G24610, ORUFI08G24930, ORUFI08G25530, ORUFI08G25700, ORUFI09G03970, ORUFI09G06000, ORUFI09G07540, ORUFI09G08050, ORUFI09G12080, ORUFI09G12760, ORUFI09G16020, ORUFI09G16700, ORUFI09G17690, ORUFI09G18740, ORUFI09G20010, ORUFI09G21240, ORUFI09G21710, ORUFI09G21720, ORUFI09G21870, ORUFI10G00210, ORUFI10G00680, ORUFI10G02120, ORUFI10G03420,
ORUFI10G04640, ORUFI10G05080, ORUFI10G05650, ORUFI10G05790, ORUFI10G05940, ORUFI10G09380, ORUFI10G10170, ORUFI10G11510, ORUFI10G11570, ORUFI10G13310, ORUFI10G14180, ORUFI10G14950, ORUFI10G15210, ORUFI10G15550, ORUFI10G16600, ORUFI10G16660, ORUFI10G18770, ORUFI10G19520, ORUFI10G21010, ORUFI11G00920, ORUFI11G03170, ORUFI11G05180, ORUFI11G06650, ORUFI11G06720, ORUFI11G08500,
ORUFI11G10130, ORUFI11G10520, ORUFI11G12990, ORUFI11G13300, ORUFI11G13940, ORUFI11G14990, ORUFI11G15160, ORUFI11G15470, ORUFI11G17030, ORUFI11G17370, ORUFI11G17590, ORUFI11G18950, ORUFI11G19300, ORUFI11G19930, ORUFI11G20370, ORUFI11G20720, ORUFI11G21550, ORUFI11G23050, ORUFI11G25290, ORUFI11G25440, ORUFI12G01120, ORUFI12G01290, ORUFI12G04160, ORUFI12G08800, ORUFI12G09340,
ORUFI12G10660, ORUFI12G12040, ORUFI12G12790, ORUFI12G13780, ORUFI12G13850, ORUFI12G15250, ORUFI12G15320, ORUFI12G16280, ORUFI12G17340, ORUFI12G18250, ORUFI12G19290, ORUFI12G20260

Regulon: ORUFI03G17050 targets
